Listeria monocytogenes HPB2088
==============================

Carbohydrate-active enzymes of this genome, by CAZy family (locus or protein name [GenBank protein]).
Taxonomy ID: 1639
Lineage: cellular organisms; Bacteria; Bacillati; Bacillota; Bacilli; Caryophanales; Listeriaceae; Listeria
Glycoside Hydrolases (GH) in 52 proteins; GlycosylTransferases (GT) in 20 proteins; Carbohydrate Esterases (CE) in 3 proteins; Auxiliary Activitys (AA) in 1 proteins; Carbohydrate-Binding Modules (CBM) in 11 proteins

GH1
  BWI18_13630 [APV02565.1]
  BWI18_13685 [APV02575.1]
  BWI18_12355 [APV02324.1]
  BWI18_15040 [APV02833.1]
  BWI18_13895 [APV02617.1]
  BWI18_14990 [APV02823.1]
  BWI18_00090 [APV00030.1]
  BWI18_13365 [APV02517.1]
  BWI18_11505 [APV02161.1]
  BWI18_13840 [APV02606.1]
  BWI18_10575 [APV01983.1]
GH3
  BWI18_15085 [APV02841.1]
  BWI18_05765 [APV01080.1]
GH4
  BWI18_12550 [APV02362.1]
  BWI18_12625 [APV02377.1]
GH13
  BWI18_13920 [APV02622.1]
  BWI18_14850 [APV02796.1]
  BWI18_08605 [APV01606.1]
  BWI18_00945 [APV00196.1]
  BWI18_10885 [APV02040.1]
  BWI18_13925 [APV02623.1]
  BWI18_15390 (fragment) [APV02986.1]
GH18
  BWI18_04970 [APV00929.1]
GH18+CBM5
  BWI18_00555 [APV00122.1]
GH23
  BWI18_11610 [APV02182.1]
GH31
  BWI18_00935 [APV00194.1]
  BWI18_00940 [APV00195.1]
GH31+CBM35
  BWI18_02020 [APV00386.1]
GH31+CBM35+CBM35+CBM61
  BWI18_02030 [APV00387.1]
GH38
  BWI18_13080 [APV02463.1]
  BWI18_04310 [APV00802.1]
  BWI18_14845 [APV02795.1]
  BWI18_13220 [APV02490.1]
  BWI18_04305 [APV00801.1]
GH65
  BWI18_03745 [APV00692.1]
  BWI18_15355 [APV02895.1]
GH73
  BWI18_09765 [APV01827.1]
  BWI18_14110 [APV02655.1]
  BWI18_09115 [APV02961.1]
  BWI18_09120 [APV01705.1]
  BWI18_03310 [APV00616.1]
GH73+CBM50+CBM50+CBM50+CBM50
  BWI18_14630 (MurA) [APV02756.1]
GH76
  BWI18_11355 [APV02132.1]
GH94
  BWI18_05770 [APV01081.1]
GH125
  BWI18_11375 [APV02136.1]
  BWI18_04315 [APV00803.1]
GH126
  BWI18_04815 [APV00900.1]
GH130
  BWI18_10875 [APV02038.1]
GH140
  BWI18_09970 [APV01867.1]
GH170
  BWI18_05820 [APV01091.1]
GHnc
  BWI18_08735 [APV01632.1]
GT2
  BWI18_09690 [APV01813.1]
  BWI18_12770 [APV02404.1]
  BWI18_09745 [APV01823.1]
  BWI18_12585 [APV02369.1]
  BWI18_10500 [APV01968.1]
  BWI18_01480 [APV00283.1]
  BWI18_11755 [APV02211.1]
  BWI18_09695 [APV01814.1]
GT4
  BWI18_01460 [APV00279.1]
  BWI18_01455 [APV00278.1]
GT26
  BWI18_01635 [APV00313.1]
GT28
  BWI18_04200 [APV00780.1]
GT51
  BWI18_03180 [APV00592.1]
  BWI18_04920 [APV00921.1]
GT108
  BWI18_10880 [APV02039.1]
GT119
  BWI18_09790 [APV01832.1]
  BWI18_14610 [APV02752.1]
  BWI18_02120 [APV00404.1]
  BWI18_14605 [APV02751.1]
  BWI18_02115 [APV00403.1]
CE4
  BWI18_13150 [APV02477.1]
CE9
  BWI18_10375 [APV01945.1]
  BWI18_03815 [APV00705.1]
AA10+CBM5+CBM5
  BWI18_01910 [APV00366.1]
CBM34+GH13
  BWI18_03720 [APV00688.1]
CBM50
  BWI18_10785 [APV02021.1]
  BWI18_04675 [APV00873.1]
CBM50+CBM50
  BWI18_12315 [APV02316.1]
  BWI18_01630 [APV00312.1]